Phospholipid biosynthesis in Desulfohalobium retbaense DSM 5692

Genome GCF_000024325.1 (Thermodesulfobacteriota); 7 of 8 orthologous groups present.

- PlsC, 1-acyl-sn-glycerol-3-phosphate acyltransferase (COG0204; EC 2.3.1.51): DRET_RS06665 (WP_015751767.1, 266 aa), DRET_RS09680 (WP_015752365.1, 247 aa)
  a 1-acyl-sn-glycero-3-phosphate + an acyl-CoA = a 1,2-diacyl-sn-glycero-3-phosphate + CoA
- CdsA, CDP-diglyceride synthetase (COG0575; EC 2.7.7.41): DRET_RS09720 (WP_244147907.1, 283 aa)
  a 1,2-diacyl-sn-glycero-3-phosphate + CTP + H(+) = a CDP-1,2-diacyl-sn-glycerol + diphosphate
- Cls, Phosphatidylserine/phosphatidylglycerophosphate/cardiolipin synthase (COG1502; EC 2.7.8.8): DRET_RS10630 (WP_015752550.1, 477 aa)
  a CDP-1,2-diacyl-sn-glycerol + L-serine = a 1,2-diacyl-sn-glycero-3-phospho-L-serine + CMP + H(+)
- Psd, Phosphatidylserine decarboxylase (COG0688; EC 4.1.1.65): DRET_RS07305 (WP_015751895.1, 213 aa)
  a 1,2-diacyl-sn-glycero-3-phospho-L-serine + H(+) = a 1,2-diacyl-sn-glycero-3-phosphoethanolamine + CO2
- PgsA, Phosphatidylglycerophosphate synthase (COG0558; EC 2.7.8.5): DRET_RS09575 (WP_015752345.1, 186 aa)
  a CDP-1,2-diacyl-sn-glycerol + sn-glycerol 3-phosphate = a 1,2-diacyl-sn-glycero-3-phospho-(1'-sn-glycero-3'-phosphate) + CMP + H(+)
- PgpA, Phosphatidylglycerophosphatase A (COG1267; EC 3.1.3.27): DRET_RS07865 (WP_244147906.1, 165 aa)
  a 1,2-diacyl-sn-glycero-3-phospho-(1'-sn-glycero-3'-phosphate) + H2O = a 1,2-diacyl-sn-glycero-3-phospho-(1'-sn-glycerol) + phosphate
- PgpB, Membrane-associated phospholipid phosphatase (COG0671; EC 3.1.3.27): DRET_RS10715 (WP_015752568.1, 202 aa)
  a 1,2-diacyl-sn-glycero-3-phospho-(1'-sn-glycero-3'-phosphate) + H2O = a 1,2-diacyl-sn-glycero-3-phospho-(1'-sn-glycerol) + phosphate
Not found in this genome: PlsB (COG2937)
